Mureine biosynthesis in Chondromyces crocatus Cm c5

Genome GCF_001189295.1 (Myxococcota); 11 of 11 orthologous groups present.

- MurA, UDP-N-acetylglucosamine enolpyruvyl transferase (COG0766; EC 2.5.1.7): CMC5_RS05755 (WP_050429468.1, 422 aa)
  phosphoenolpyruvate + UDP-N-acetyl-alpha-D-glucosamine = UDP-N-acetyl-3-O-(1-carboxyvinyl)-alpha-D-glucosamine + phosphate
- MurB, UDP-N-acetylmuramate dehydrogenase (COG0812; 1.3.1.98): CMC5_RS02455 (WP_050428904.1, 369 aa)
  UDP-N-acetyl-alpha-D-muramate + NADP(+) = UDP-N-acetyl-3-O-(1-carboxyvinyl)-alpha-D-glucosamine + NADPH + H(+)
- MurC, UDP-N-acetylmuramate-alanine ligase (COG0773; EC 6.3.2.8): CMC5_RS02095 (WP_050428839.1, 493 aa), CMC5_RS32060 (WP_050433964.1, 474 aa)
  UDP-N-acetyl-alpha-D-muramate + L-alanine + ATP = UDP-N-acetyl-alpha-D-muramoyl-L-alanine + ADP + phosphate + H(+)
- MurD, UDP-N-acetylmuramoylalanine-D-glutamate ligase (COG0771; EC 6.3.2.9): CMC5_RS32075 (WP_245677874.1, 451 aa)
  UDP-N-acetyl-alpha-D-muramoyl-L-alanine + D-glutamate + ATP = UDP-N-acetyl-alpha-D-muramoyl-L-alanyl-D-glutamate + ADP + phosphate + H(+)
- MurE, UDP-N-acetylmuramyl tripeptide synthase (COG0769; EC 6.3.2.13): CMC5_RS32085 (WP_063796386.1, 522 aa)
  UDP-N-acetyl-alpha-D-muramoyl-L-alanyl-D-glutamate + meso-2,6-diaminopimelate + ATP = UDP-N-acetyl-alpha-D-muramoyl-L-alanyl-gamma-D-glutamyl-meso-2,6-diaminopimelate + ADP + phosphate + H(+)
- MurF, UDP-N-acetylmuramyl pentapeptide synthase (COG0770; EC 6.3.2.10): CMC5_RS05925 (WP_050429494.1, 484 aa)
  UDP-N-acetyl-alpha-D-muramoyl-L-alanyl-gamma-D-glutamyl-L-lysine + D-alanyl-D-alanine + ATP = UDP-N-acetyl-alpha-D-muramoyl-L-alanyl-gamma-D-glutamyl-L-lysyl-D-alanyl-D-alanine + ADP + phosphate + H(+)
- Rfe, UDP-N-acetylmuramyl pentapeptide phosphotransferase/UDP-N-acetylglucosamine-1-phosphate transferase (COG0472; EC 2.7.8.13): CMC5_RS32080 (WP_050433967.1, 376 aa)
  UDP-N-acetyl-alpha-D-muramoyl-L-alanyl-gamma-D-glutamyl-L-lysyl-D-alanyl-D-alanine + di-trans,octa-cis-undecaprenyl phosphate = Mur2Ac(oyl-L-Ala-gamma-D-Glu-L-Lys-D-Ala-D-Ala)-di-trans,octa-cis-undecaprenyl diphosphate + UMP
- MurG, UDP-N-acetylglucosamine:LPS N-acetylglucosamine transferase (COG0707; EC 2.4.1.227): CMC5_RS32065 (WP_082362973.1, 384 aa)
  Mur2Ac(oyl-L-Ala-gamma-D-Glu-L-Lys-D-Ala-D-Ala)-di-trans,octa-cis-undecaprenyl diphosphate + UDP-N-acetyl-alpha-D-glucosamine = beta-D-GlcNAc-(1->4)-Mur2Ac(oyl-L-Ala-gamma-D-Glu-L-Lys-D-Ala-D-Ala)-di-trans,octa-cis-undecaprenyl diphosphate + UDP + H(+)
- MurI, Glutamate racemase (COG0796; EC 5.1.1.3): CMC5_RS15040 (WP_050431080.1, 272 aa)
  L-glutamate = D-glutamate
- DdlA, D-alanine-D-alanine ligase (COG1181; EC 6.3.2.4): CMC5_RS07305 (WP_050429728.1, 392 aa), CMC5_RS09685 (WP_050430127.1, 769 aa), CMC5_RS11050 (WP_063796252.1, 467 aa), CMC5_RS33830 (WP_050436291.1, 347 aa)
  2 D-alanine + ATP = D-alanyl-D-alanine + ADP + phosphate + H(+)
- Alr, Alanine racemase (COG0787; EC 5.1.1.1): CMC5_RS36775 (WP_063796417.1, 398 aa)
  L-alanine = D-alanine
